MapMan bin: Protein translocation > chloroplast > inner envelope TIC translocation system > regulatory factor (Tic22)
Species: Utricularia gibba
Database: MapMan bin assignment (PLAZA 5.0)
Identifier: 23.1.3.6
Parent bin: Protein translocation > chloroplast > inner envelope TIC translocation system

Genes assigned to this bin (1):
- unitig_578.g16531
